Pathway: Oxidative phosphorylation - Methylacidiphilum infernorum
KEGG pathway min00190
Organism: Methylacidiphilum infernorum (Prokaryotes > Bacteria > Verrucomicrobiota > Methylacidiphilum)
Derived from the reference map by orthology, which does not show that the pathway is active here.
Class: Metabolism > Energy metabolism

[Reactions]
- Succinate + Quinone => Fumarate + Hydroquinone. Quinone + Succinate <=> Hydroquinone + Fumarate (R02164, EC 1.3.5.1). Catalysed by succinate dehydrogenase flavoprotein subunit: sdhA (Minf_0388); succinate dehydrogenase iron-sulfur subunit: frdB (Minf_0389); succinate dehydrogenase cytochrome b subunit: sdhC (Minf_0387).
- Ubiquinone + NADH + H+ => Ubiquinol + NAD+. Ubiquinone + NADH + H+ + 4 H+ <=> Ubiquinol + NAD+ + 4 H+ (R11945, EC 7.1.1.2). Catalysed by NADH-quinone oxidoreductase subunit A: nuoA (Minf_2300); NADH-quinone oxidoreductase subunit B: nuoB (Minf_0209); NADH-quinone oxidoreductase subunit C: nuoC (Minf_0210); NADH-quinone oxidoreductase subunit D: nuoD (Minf_0211); NADH-quinone oxidoreductase subunit E: nuoE (Minf_0212); NADH-quinone oxidoreductase subunit F: nuoF (Minf_0213); NADH-quinone oxidoreductase subunit G: nuoG (Minf_0214); NADH-quinone oxidoreductase subunit H: nuoH (Minf_0215); NADH-quinone oxidoreductase subunit I: nuoI (Minf_2216); NADH-quinone oxidoreductase subunit J: nuoJ (Minf_2215); NADH-quinone oxidoreductase subunit K: nuoK (Minf_2214); NADH-quinone oxidoreductase subunit L: nuoL (Minf_2213); NADH-quinone oxidoreductase subunit M: nuoM (Minf_2212); NADH-quinone oxidoreductase subunit N: nuoN (Minf_2211).

[Other genes on the map]
- ndh (Minf_1608): NADH dehydrogenase, FAD-containing subunit [K03885; EC 1.6.5.9]
- cyoE (Minf_1427): Heme O synthase, protoheme IX farnesyltransferase CtaB [K02257; EC 2.5.1.141]
- Minf_1949: Predicted small integral membrane protein [K02277; EC 7.1.1.9]
- cyoC (Minf_1950): Heme/copper-type cytochrome oxidase, subunit 3 [K02276; EC 7.1.1.9]
- cyoB (Minf_0265): Heme/copper-type cytochrome oxidase, subunit 1 [K02274; EC 7.1.1.9]
- cyoB (Minf_1056): Heme/copper-type cytochrome oxidase, subunit 1 [K02274; EC 7.1.1.9]
- cyoB (Minf_1951): Heme/copper-type cytochrome oxidase, subunit 1 [K02274; EC 7.1.1.9]
- cyoA (Minf_1055): Heme/copper-type cytochrome oxidase, subunit 2 [K02275; EC 7.1.1.9]
- cyoA (Minf_1944): Heme/copper-type cytochrome oxidase, subunit 2 [K02275; EC 7.1.1.9]
- ctaA (Minf_1426): Heme A synthase, cytochrome oxidase biogenesis protein CtaA [K02259; EC 1.17.99.9]
- ccoN (Minf_1954): Cbb3-type cytochrome oxidase, subunit 1 [K00404; EC 7.1.1.9]
- ccoO (Minf_1953): Cbb3-type cytochrome oxidase, cytochrome c subunit [K00405]
- atpA (Minf_0845): F0F1-type ATP synthase, alpha subunit [K02111; EC 7.1.2.2, 7.2.2.1]
- atpA (Minf_2421): F0F1-type ATP synthase, alpha subunit [K02111; EC 7.1.2.2, 7.2.2.1]
- atpD (Minf_0839): F0F1-type ATP synthase, beta subunit [K02112; EC 7.1.2.2, 7.2.2.1]
- atpD (Minf_2423): F0F1-type ATP synthase, beta subunit [K02112; EC 7.1.2.2, 7.2.2.1]
- atpG (Minf_0846): F0F1-type ATP synthase, gamma subunit [K02115]
- atpG (Minf_2422): F0F1-type ATP synthase, gamma subunit [K02115]
- atpH (Minf_2420): F0F1-type ATP synthase, delta subunit [K02113]
- atpC (Minf_0840): F0F1-type ATP synthase, epsilon subunit [K02114]
- atpC (Minf_2424): F0F1-type ATP synthase, epsilon subunit [K02114]
- atpB (Minf_0842): F0F1-type ATP synthase, subunit a [K02108]
- atpB (Minf_2417): F0F1-type ATP synthase, subunit a [K02108]
- atpF (Minf_0844): F0F1-type ATP synthase, subunit b and delta subunit [K02109]
- atpF (Minf_2419): F0F1-type ATP synthase, subunit b [K02109]
- atpE (Minf_0843): F0F1-type ATP synthase, subunit c [K02110]
- atpE (Minf_2418): F0F1-type ATP synthase, subunit c [K02110]
- mgtA (Minf_0743): Cation transport ATPase [K01535; EC 7.1.2.1]
- ppa (Minf_0448): Inorganic pyrophosphatase [K01507; EC 3.6.1.1]
- ppk (Minf_1437): Polyphosphate kinase [K00937; EC 2.7.4.1]

[Modules complete in this genome]
- NADH:quinone oxidoreductase, prokaryotes (M00144)
- Cytochrome c oxidase, prokaryotes (M00155)
- F-type ATPase, prokaryotes and chloroplasts (M00157)
